# Cell cycle organisation > mitosis and meiosis > metaphase to anaphase transition > Anaphase-Promoting Complex/Cyclosome (APC/C)-dependent ubiquitination > APC/C E3 ubiquitin protein ligase complex > platform subcomplex > component APC4

Organism: Carica papaya
Source: MapMan bin assignment (PLAZA 5.0)

Genes assigned to this bin (1):
- Cpa.g.sc27.117

Identifier: 13.3.3.1.1.1.2
Parent bin: Cell cycle organisation > mitosis and meiosis > metaphase to anaphase transition > Anaphase-Promoting Complex/Cyclosome (APC/C)-dependent ubiquitination > APC/C E3 ubiquitin protein ligase complex > platform subcomplex
